Organism: Clostridium amylolyticum. Proteins placed by automatic annotation (unreviewed entries).

Member: pyridoxal 5'-phosphate synthase (glutamine hydrolyzing) (EC 4.3.3.6). Genes: pdxS (SAMN05444401_2454, A0A1M6HB19)
  aldehydo-D-ribose 5-phosphate + D-glyceraldehyde 3-phosphate + L-glutamine = pyridoxal 5'-phosphate + L-glutamate + phosphate + 3 H2O + H(+) [RHEA:31507]
Member: pyridoxal 5'-phosphate synthase (glutamine hydrolyzing) (EC 4.3.3.6); glutaminase (EC 3.5.1.2). Genes: pdxT (SAMN05444401_2453, A0A1M6HBB0)
  aldehydo-D-ribose 5-phosphate + D-glyceraldehyde 3-phosphate + L-glutamine = pyridoxal 5'-phosphate + L-glutamate + phosphate + 3 H2O + H(+) [RHEA:31507]
  L-glutamine + H2O = L-glutamate + NH4(+) [RHEA:15889]

Pathway: pyridoxal 5'-phosphate biosynthesis (cofactor biosynthesis) in Clostridium amylolyticum.
